EMBL GEMs Methylophaga frappieri JAM7: Transport, Inner Membrane
Organism: Methylophaga frappieri JAM7
89 reactions and 20 genes.
The model file names no subsystems; reactions are grouped by the subsystem or pathway that their identifiers have in BiGG, VMH, KEGG or MetaCyc, so a group may be only a fragment of its pathway.

1. 2-Acyl-sn-glycero-3-phosphatidate (n-C12:0) transporter via facilitated diffusion (periplasm) (2AGPA120tipp)
   2-dodecanoyl-sn-glycerol 3-phosphate [periplasm] => 2-dodecanoyl-sn-glycerol 3-phosphate [cytosol]
   Genes: WP_014704223.1

2. 2-Acyl-sn-glycero-3-phosphatidate (n-C14:0) transporter via facilitated diffusion (periplasm) (2AGPA140tipp)
   2-tetradecanoyl-sn-glycerol 3-phosphate [periplasm] => 2-tetradecanoyl-sn-glycerol 3-phosphate [cytosol]
   Genes: WP_014704223.1

3. 2-Acyl-sn-glycero-3-phosphatidate (n-C14:1) transporter via facilitated diffusion (periplasm) (2AGPA141tipp)
   2-tetradec-7-enoyl-sn-glycerol 3-phosphate [periplasm] => 2-tetradec-7-enoyl-sn-glycerol 3-phosphate [cytosol]
   Genes: WP_014704223.1

4. 2-Acyl-sn-glycero-3-phosphatidate (n-C16:1) transporter via facilitated diffusion (periplasm) (2AGPA161tipp)
   2-hexadec-9-enoyl-sn-glycerol 3-phosphate [periplasm] => 2-hexadec-9-enoyl-sn-glycerol 3-phosphate [cytosol]
   Genes: WP_014704223.1

5. 2-Acyl-sn-glycero-3-phosphatidate (n-C18:0) transporter via facilitated diffusion (periplasm) (2AGPA180tipp)
   2-octadecanoyl-sn-glycerol 3-phosphate [periplasm] => 2-octadecanoyl-sn-glycerol 3-phosphate [cytosol]
   Genes: WP_014704223.1

6. 2-Acyl-sn-glycero-3-phosphatidate (n-C18:1) transporter via facilitated diffusion (periplasm) (2AGPA181tipp)
   2-octadec-11-enoyl-sn-glycerol 3-phosphate [periplasm] => 2-octadec-11-enoyl-sn-glycerol 3-phosphate [cytosol]
   Genes: WP_014704223.1

7. 2-Acyl-sn-glycero-3-phosphoethanolamine (n-C12:0) transporter via facilitated diffusion (periplasm) (2AGPE120tipp)
   2-Acyl-sn-glycero-3-phosphoethanolamine (n-C12:0) [periplasm] => 2-Acyl-sn-glycero-3-phosphoethanolamine (n-C12:0) [cytosol]
   Genes: WP_014704223.1

8. 2-Acyl-sn-glycero-3-phosphoethanolamine (n-C14:0) transporter via facilitated diffusion (periplasm) (2AGPE140tipp)
   2-Acyl-sn-glycero-3-phosphoethanolamine (n-C14:0) [periplasm] => 2-Acyl-sn-glycero-3-phosphoethanolamine (n-C14:0) [cytosol]
   Genes: WP_014704223.1

9. 2-Acyl-sn-glycero-3-phosphoethanolamine (n-C14:1) transporter via facilitated diffusion (periplasm) (2AGPE141tipp)
   2-Acyl-sn-glycero-3-phosphoethanolamine (n-C14:1) [periplasm] => 2-Acyl-sn-glycero-3-phosphoethanolamine (n-C14:1) [cytosol]
   Genes: WP_014704223.1

10. 2-Acyl-sn-glycero-3-phosphoethanolamine (n-C16:0) transporter via facilitated diffusion (periplasm) (2AGPE160tipp)
   2-Acyl-sn-glycero-3-phosphoethanolamine (n-C16:0) [periplasm] => 2-Acyl-sn-glycero-3-phosphoethanolamine (n-C16:0) [cytosol]
   Genes: WP_014704223.1

11. 2-Acyl-sn-glycero-3-phosphoethanolamine (n-C16:1) transporter via facilitated diffusion (periplasm) (2AGPE161tipp)
   2-Acyl-sn-glycero-3-phosphoethanolamine (n-C16:1) [periplasm] => 2-Acyl-sn-glycero-3-phosphoethanolamine (n-C16:1) [cytosol]
   Genes: WP_014704223.1

12. 2-Acyl-sn-glycero-3-phosphoethanolamine (n-C18:0) transporter via facilitated diffusion (periplasm) (2AGPE180tipp)
   2-Acyl-sn-glycero-3-phosphoethanolamine (n-C18:0) [periplasm] => 2-Acyl-sn-glycero-3-phosphoethanolamine (n-C18:0) [cytosol]
   Genes: WP_014704223.1

13. 2-Acyl-sn-glycero-3-phosphoethanolamine (n-C18:1) transporter via facilitated diffusion (periplasm) (2AGPE181tipp)
   2-Acyl-sn-glycero-3-phosphoethanolamine (n-C18:1) [periplasm] => 2-Acyl-sn-glycero-3-phosphoethanolamine (n-C18:1) [cytosol]
   Genes: WP_014704223.1

14. 2-Acyl-sn-glycero-3-phosphoglycerol (n-C12:0) transporter via facilitated diffusion (periplasm) (2AGPG120tipp)
   2-Acyl-sn-glycero-3-phosphoglycerol (n-C12:0) [periplasm] => 2-Acyl-sn-glycero-3-phosphoglycerol (n-C12:0) [cytosol]
   Genes: WP_014704223.1

15. 2-Acyl-sn-glycero-3-phosphoglycerol (n-C14:0) transporter via facilitated diffusion (periplasm) (2AGPG140tipp)
   2-Acyl-sn-glycero-3-phosphoglycerol (n-C14:0) [periplasm] => 2-Acyl-sn-glycero-3-phosphoglycerol (n-C14:0) [cytosol]
   Genes: WP_014704223.1

16. 2-Acyl-sn-glycero-3-phosphoglycerol (n-C14:1) transporter via facilitated diffusion (periplasm) (2AGPG141tipp)
   2-Acyl-sn-glycero-3-phosphoglycerol (n-C14:1) [periplasm] => 2-Acyl-sn-glycero-3-phosphoglycerol (n-C14:1) [cytosol]
   Genes: WP_014704223.1

17. 2-Acyl-sn-glycero-3-phosphoglycerol (n-C16:0) transporter via facilitated diffusion (periplasm) (2AGPG160tipp)
   2-Acyl-sn-glycero-3-phosphoglycerol (n-C16:0) [periplasm] => 2-Acyl-sn-glycero-3-phosphoglycerol (n-C16:0) [cytosol]
   Genes: WP_014704223.1

18. 2-Acyl-sn-glycero-3-phosphoglycerol (n-C16:1) transporter via facilitated diffusion (periplasm) (2AGPG161tipp)
   2-Acyl-sn-glycero-3-phosphoglycerol (n-C16:1) [periplasm] => 2-Acyl-sn-glycero-3-phosphoglycerol (n-C16:1) [cytosol]
   Genes: WP_014704223.1

19. 2-Acyl-sn-glycero-3-phosphoglycerol (n-C18:0) transporter via facilitated diffusion (periplasm) (2AGPG180tipp)
   2-Acyl-sn-glycero-3-phosphoglycerol (n-C18:0) [periplasm] => 2-Acyl-sn-glycero-3-phosphoglycerol (n-C18:0) [cytosol]
   Genes: WP_014704223.1

20. 2-Acyl-sn-glycero-3-phosphoglycerol (n-C18:1) transporter via facilitated diffusion (periplasm) (2AGPG181tipp)
   2-Acyl-sn-glycero-3-phosphoglycerol (n-C18:1) [periplasm] => 2-Acyl-sn-glycero-3-phosphoglycerol (n-C18:1) [cytosol]
   Genes: WP_014704223.1

21. 4-hydroxybenzoaldehyde transport in via proton symport  (periplasm) (4HBALDt2pp)
   H+ [periplasm] + 4-Hydroxybenzaldehyde [periplasm] => H+ [cytosol] + 4-Hydroxybenzaldehyde [cytosol]

22. Na+/Acetate symport (periplasm) (ACt4pp)
   Acetate [periplasm] + Sodium [periplasm] <=> Acetate [cytosol] + Sodium [cytosol]
   Genes: WP_014704011.1

23. Arsenite transporter via sodium antiport (periplasm) (ASO3t4pp)
   Arsenite [cytosol] + Sodium [periplasm] => Sodium [cytosol] + Arsenite [periplasm]
   Genes: WP_014703248.1

24. L-Cysteinylglycine (Cys-Gly) transport via ABC system (periplasm) (CGLYabcpp)
   ATP [cytosol] + H2O [cytosol] + Cys-Gly [periplasm] => ADP [cytosol] + Cys-Gly [cytosol] + H+ [cytosol] + Phosphate [cytosol]

25. Choline transport via proton symport (periplasm) (CHLt2pp)
   Choline [periplasm] + H+ [periplasm] => Choline [cytosol] + H+ [cytosol]
   Genes: WP_014704403.1

26. CO2 transporter via diffusion (periplasm) (CO2tpp)
   CO2 [periplasm] <=> CO2 [cytosol]
   Genes: none (spontaneous)

27. D-alanine transport in via proton symport (periplasm) (DALAt2pp)
   D-Alanine [periplasm] + H+ [periplasm] => D-Alanine [cytosol] + H+ [cytosol]

28. Ethanol reversible transport via diffusion (periplasm) (ETOHtrpp)
   Ethanol [periplasm] <=> Ethanol [cytosol]
   Genes: none (spontaneous)

29. Iron (II) transport via ABC system (GTP) (periplasm) (FE2Gabcpp)
   GTP [cytosol] + H2O [cytosol] + Fe2+ [periplasm] => Fe2+ [cytosol] + GDP [cytosol] + H+ [cytosol] + Phosphate [cytosol]
   Genes: WP_014704659.1

30. Iron (III) transport via ABC system (GTP) (periplasm) (FE3Gabcpp)
   GTP [cytosol] + H2O [cytosol] + Fe3+ [periplasm] => Fe3+ [cytosol] + GDP [cytosol] + H+ [cytosol] + Phosphate [cytosol]
   Genes: WP_014704659.1

31. Enterochelin transport2 via ABC system periplasm (FEENTER2tpp)
   ATP [cytosol] + Enterochelin [cytosol] + H2O [cytosol] => ADP [cytosol] + H+ [cytosol] + Phosphate [cytosol] + Enterochelin [periplasm]
   Genes: WP_014703296.1

32. Glycerol-3-phosphate : phosphate antiporter (periplasm) (GLYC3Pt6pp)
   Phosphate [cytosol] + Glycerol 3-phosphate [periplasm] => Glycerol 3-phosphate [cytosol] + Phosphate [periplasm]

33. Glycolate transport via proton symport, reversible (periplasm) (GLYCLTt2rpp)
   Glycolate [periplasm] + H+ [periplasm] <=> Glycolate [cytosol] + H+ [cytosol]

34. Glycolate transport via sodium symport (periplasm) (GLYCLTt4pp)
   Glycolate [periplasm] + Sodium [periplasm] => Glycolate [cytosol] + Sodium [cytosol]
   Genes: WP_014704011.1

35. Glycerol transport via channel (periplasm) (GLYCtpp)
   Glycerol [cytosol] <=> Glycerol [periplasm]
   Genes: none (spontaneous)

36. Glutathione export via ABC system (cytoplasm to periplasm) (GTHRDabc2pp)
   ATP [cytosol] + Reduced glutathione [cytosol] + H2O [cytosol] => ADP [cytosol] + H+ [cytosol] + Phosphate [cytosol] + Reduced glutathione [periplasm]

37. H2O transport via diffusion (periplasm) (H2Otpp)
   H2O [periplasm] <=> H2O [cytosol]
   Genes: none (spontaneous)

38. KDO(2)-lipid IV A transport via ABC system (periplasm) (K2L4Aabcpp)
   ATP [cytosol] + H2O [cytosol] + KDO(2)-lipid IV(A) [cytosol] => ADP [cytosol] + H+ [cytosol] + Phosphate [cytosol] + KDO(2)-lipid IV(A) [periplasm]
   Genes: WP_014703860.1 or WP_014705121.1

39. Methanol reversible transport via diffusion (periplasm) (MEOHtrpp)
   Methanol [periplasm] <=> Methanol [cytosol]
   Genes: none (spontaneous)

40. Phosphatidate transport via ABC system (n-C12:0, periplasm) (PA120abcpp)
   ATP [cytosol] + H2O [cytosol] + 1,2-didodecanoyl-sn-glycerol 3-phosphate [cytosol] => ADP [cytosol] + H+ [cytosol] + Phosphate [cytosol] + 1,2-didodecanoyl-sn-glycerol 3-phosphate [periplasm]
   Genes: WP_014703860.1 or WP_014705121.1

41. Phosphatidate transport via ABC system (n-C14:0, periplasm) (PA140abcpp)
   ATP [cytosol] + H2O [cytosol] + 1,2-ditetradecanoyl-sn-glycerol 3-phosphate [cytosol] => ADP [cytosol] + H+ [cytosol] + Phosphate [cytosol] + 1,2-ditetradecanoyl-sn-glycerol 3-phosphate [periplasm]
   Genes: WP_014703860.1 or WP_014705121.1

42. Phosphatidate transport via ABC system (n-C14:1, periplasm) (PA141abcpp)
   ATP [cytosol] + H2O [cytosol] + 1,2-ditetradec-7-enoyl-sn-glycerol 3-phosphate [cytosol] => ADP [cytosol] + H+ [cytosol] + Phosphate [cytosol] + 1,2-ditetradec-7-enoyl-sn-glycerol 3-phosphate [periplasm]
   Genes: WP_014703860.1 or WP_014705121.1

43. Phosphatidate transport via ABC system (n-C16:0, periplasm) (PA160abcpp)
   ATP [cytosol] + H2O [cytosol] + 1,2-dihexadecanoyl-sn-glycerol 3-phosphate [cytosol] => ADP [cytosol] + H+ [cytosol] + Phosphate [cytosol] + 1,2-dihexadecanoyl-sn-glycerol 3-phosphate [periplasm]
   Genes: WP_014703860.1 or WP_014705121.1

44. Phosphatidate transport via ABC system (n-C16:1, periplasm) (PA161abcpp)
   ATP [cytosol] + H2O [cytosol] + 1,2-dihexadec-9-enoyl-sn-glycerol 3-phosphate [cytosol] => ADP [cytosol] + H+ [cytosol] + Phosphate [cytosol] + 1,2-dihexadec-9-enoyl-sn-glycerol 3-phosphate [periplasm]
   Genes: WP_014703860.1 or WP_014705121.1

45. Phosphatidate transport via ABC system (n-C18:0, periplasm) (PA180abcpp)
   ATP [cytosol] + H2O [cytosol] + 1,2-dioctadecanoyl-sn-glycerol 3-phosphate [cytosol] => ADP [cytosol] + H+ [cytosol] + Phosphate [cytosol] + 1,2-dioctadecanoyl-sn-glycerol 3-phosphate [periplasm]
   Genes: WP_014703860.1 or WP_014705121.1

46. Phosphatidate transport via ABC system (n-C18:1, periplasm) (PA181abcpp)
   ATP [cytosol] + H2O [cytosol] + 1,2-dioctadec-11-enoyl-sn-glycerol 3-phosphate [cytosol] => ADP [cytosol] + H+ [cytosol] + Phosphate [cytosol] + 1,2-dioctadec-11-enoyl-sn-glycerol 3-phosphate [periplasm]
   Genes: WP_014703860.1 or WP_014705121.1

47. Phenylacetic acid transport via sodium symport MSF (PACt3)
   Sodium [periplasm] + Phenylacetic acid [periplasm] <=> Sodium [cytosol] + Phenylacetic acid [cytosol]
   Genes: WP_014704011.1

48. Phosphatidylethanolamine transport via ABC system (n-C12:0, periplasm) (PE120abcpp)
   ATP [cytosol] + H2O [cytosol] + Phosphatidylethanolamine (didodecanoyl, n-C12:0) [cytosol] => ADP [cytosol] + H+ [cytosol] + Phosphate [cytosol] + Phosphatidylethanolamine (didodecanoyl, n-C12:0) [periplasm]
   Genes: WP_014703860.1 or WP_014705121.1

49. Phosphatidylethanolamine transport via ABC system (n-C14:0, periplasm) (PE140abcpp)
   ATP [cytosol] + H2O [cytosol] + Phosphatidylethanolamine (ditetradecanoyl, n-C14:0) [cytosol] => ADP [cytosol] + H+ [cytosol] + Phosphate [cytosol] + Phosphatidylethanolamine (ditetradecanoyl, n-C14:0) [periplasm]
   Genes: WP_014703860.1 or WP_014705121.1

50. Phosphatidylethanolamine transport via ABC system (n-C14:1, periplasm) (PE141abcpp)
   ATP [cytosol] + H2O [cytosol] + Phosphatidylethanolamine (ditetradec-7-enoyl, n-C14:1) [cytosol] => ADP [cytosol] + H+ [cytosol] + Phosphate [cytosol] + Phosphatidylethanolamine (ditetradec-7-enoyl, n-C14:1) [periplasm]
   Genes: WP_014703860.1 or WP_014705121.1

51. Phosphatidylethanolamine transport via ABC system (n-C16:0, periplasm) (PE160abcpp)
   ATP [cytosol] + H2O [cytosol] + Phosphatidylethanolamine (dihexadecanoyl, n-C16:0) [cytosol] => ADP [cytosol] + H+ [cytosol] + Phosphate [cytosol] + Phosphatidylethanolamine (dihexadecanoyl, n-C16:0) [periplasm]
   Genes: WP_014703860.1 or WP_014705121.1

52. Phosphatidylethanolamine transport via ABC system (n-C16:1, periplasm) (PE161abcpp)
   ATP [cytosol] + H2O [cytosol] + Phosphatidylethanolamine (dihexadec-9enoyl, n-C16:1) [cytosol] => ADP [cytosol] + H+ [cytosol] + Phosphate [cytosol] + Phosphatidylethanolamine (dihexadec-9enoyl, n-C16:1) [periplasm]
   Genes: WP_014703860.1 or WP_014705121.1

53. Phosphatidylethanolamine transport via ABC system (n-C18:0, periplasm) (PE180abcpp)
   ATP [cytosol] + H2O [cytosol] + Phosphatidylethanolamine (dioctadecanoyl, n-C18:0) [cytosol] => ADP [cytosol] + H+ [cytosol] + Phosphate [cytosol] + Phosphatidylethanolamine (dioctadecanoyl, n-C18:0) [periplasm]
   Genes: WP_014703860.1 or WP_014705121.1

54. Phosphatidylethanolamine transport via ABC system (n-C18:1, periplasm) (PE181abcpp)
   ATP [cytosol] + H2O [cytosol] + Phosphatidylethanolamine (dioctadec-11-enoyl, n-C18:1) [cytosol] => ADP [cytosol] + H+ [cytosol] + Phosphate [cytosol] + Phosphatidylethanolamine (dioctadec-11-enoyl, n-C18:1) [periplasm]
   Genes: WP_014703860.1 or WP_014705121.1

55. Phosphatidylglycerol transport via ABC system (n-C12:0, periplasm) (PG120abcpp)
   ATP [cytosol] + H2O [cytosol] + Phosphatidylglycerol (didodecanoyl, n-C12:0) [cytosol] => ADP [cytosol] + H+ [cytosol] + Phosphate [cytosol] + Phosphatidylglycerol (didodecanoyl, n-C12:0) [periplasm]
   Genes: WP_014703860.1 or WP_014705121.1

56. Phosphatidylglycerol transport via ABC system (n-C14:0, periplasm) (PG140abcpp)
   ATP [cytosol] + H2O [cytosol] + Phosphatidylglycerol (ditetradecanoyl, n-C14:0) [cytosol] => ADP [cytosol] + H+ [cytosol] + Phosphate [cytosol] + Phosphatidylglycerol (ditetradecanoyl, n-C14:0) [periplasm]
   Genes: WP_014703860.1 or WP_014705121.1

57. Phosphatidylglycerol transport via ABC system (n-C14:1, periplasm) (PG141abcpp)
   ATP [cytosol] + H2O [cytosol] + Phosphatidylglycerol (ditetradec-7-enoyl, n-C14:1) [cytosol] => ADP [cytosol] + H+ [cytosol] + Phosphate [cytosol] + Phosphatidylglycerol (ditetradec-7-enoyl, n-C14:1) [periplasm]
   Genes: WP_014703860.1 or WP_014705121.1

58. Phosphatidylglycerol transport via ABC system (n-C16:0, periplasm) (PG160abcpp)
   ATP [cytosol] + H2O [cytosol] + Phosphatidylglycerol (dihexadecanoyl, n-C16:0) [cytosol] => ADP [cytosol] + H+ [cytosol] + Phosphate [cytosol] + Phosphatidylglycerol (dihexadecanoyl, n-C16:0) [periplasm]
   Genes: WP_014703860.1 or WP_014705121.1

59. Phosphatidylglycerol transport via ABC system (n-C16:1, periplasm) (PG161abcpp)
   ATP [cytosol] + H2O [cytosol] + Phosphatidylglycerol (dihexadec-9-enoyl, n-C16:1) [cytosol] => ADP [cytosol] + H+ [cytosol] + Phosphate [cytosol] + Phosphatidylglycerol (dihexadec-9-enoyl, n-C16:1) [periplasm]
   Genes: WP_014703860.1 or WP_014705121.1

60. Phosphatidylglycerol transport via ABC system (n-C18:0, periplasm) (PG180abcpp)
   ATP [cytosol] + H2O [cytosol] + Phosphatidylglycerol (dioctadecanoyl, n-C18:0) [cytosol] => ADP [cytosol] + H+ [cytosol] + Phosphate [cytosol] + Phosphatidylglycerol (dioctadecanoyl, n-C18:0) [periplasm]
   Genes: WP_014703860.1 or WP_014705121.1

61. Phosphatidylglycerol transport via ABC system (n-C18:1, periplasm) (PG181abcpp)
   ATP [cytosol] + H2O [cytosol] + Phosphatidylglycerol (dioctadec-11-enoyl, n-C18:1) [cytosol] => ADP [cytosol] + H+ [cytosol] + Phosphate [cytosol] + Phosphatidylglycerol (dioctadec-11-enoyl, n-C18:1) [periplasm]
   Genes: WP_014703860.1 or WP_014705121.1

62. Phosphatidylglycerophosphate transport via ABC system (n-C12:0, periplasm) (PGP120abcpp)
   ATP [cytosol] + H2O [cytosol] + Phosphatidylglycerophosphate (didodecanoyl, n-C12:0) [cytosol] => ADP [cytosol] + H+ [cytosol] + Phosphate [cytosol] + Phosphatidylglycerophosphate (didodecanoyl, n-C12:0) [periplasm]
   Genes: WP_014703860.1 or WP_014705121.1

63. Phosphatidylglycerophosphate transport via ABC system (n-C14:0, periplasm) (PGP140abcpp)
   ATP [cytosol] + H2O [cytosol] + Phosphatidylglycerophosphate (ditetradecanoyl, n-C14:0) [cytosol] => ADP [cytosol] + H+ [cytosol] + Phosphate [cytosol] + Phosphatidylglycerophosphate (ditetradecanoyl, n-C14:0) [periplasm]
   Genes: WP_014703860.1 or WP_014705121.1

64. Phosphatidylglycerophosphate transport via ABC system (n-C14:1, periplasm) (PGP141abcpp)
   ATP [cytosol] + H2O [cytosol] + Phosphatidylglycerophosphate (ditetradec-7-enoyl, n-C14:1) [cytosol] => ADP [cytosol] + H+ [cytosol] + Phosphate [cytosol] + Phosphatidylglycerophosphate (ditetradec-7-enoyl, n-C14:1) [periplasm]
   Genes: WP_014703860.1 or WP_014705121.1

65. Phosphatidylglycerophosphate transport via ABC system (n-C16:0, periplasm) (PGP160abcpp)
   ATP [cytosol] + H2O [cytosol] + Phosphatidylglycerophosphate (dihexadecanoyl, n-C16:0) [cytosol] => ADP [cytosol] + H+ [cytosol] + Phosphate [cytosol] + Phosphatidylglycerophosphate (dihexadecanoyl, n-C16:0) [periplasm]
   Genes: WP_014703860.1 or WP_014705121.1

66. Phosphatidylglycerophosphate transport via ABC system (n-C16:1, periplasm) (PGP161abcpp)
   ATP [cytosol] + H2O [cytosol] + Phosphatidylglycerophosphate (dihexadec-9-enoyl, n-C16:1) [cytosol] => ADP [cytosol] + H+ [cytosol] + Phosphate [cytosol] + Phosphatidylglycerophosphate (dihexadec-9-enoyl, n-C16:1) [periplasm]
   Genes: WP_014703860.1 or WP_014705121.1

67. Phosphatidylglycerophosphate transport via ABC system (n-C18:0, periplasm) (PGP180abcpp)
   ATP [cytosol] + H2O [cytosol] + Phosphatidylglycerophosphate (dioctadecanoyl, n-C18:0) [cytosol] => ADP [cytosol] + H+ [cytosol] + Phosphate [cytosol] + Phosphatidylglycerophosphate (dioctadecanoyl, n-C18:0) [periplasm]
   Genes: WP_014703860.1 or WP_014705121.1

68. Phosphatidylglycerophosphate transport via ABC system (n-C18:1, periplasm) (PGP181abcpp)
   ATP [cytosol] + H2O [cytosol] + Phosphatidylglycerophosphate (dioctadec-11-enoyl, n-C18:1) [cytosol] => ADP [cytosol] + H+ [cytosol] + Phosphate [cytosol] + Phosphatidylglycerophosphate (dioctadec-11-enoyl, n-C18:1) [periplasm]
   Genes: WP_014703860.1 or WP_014705121.1

69. Protoheme transport via ABC system (periplasm) (PHEMEabcpp), EC 3.6.3.41
   ATP [cytosol] + H2O [cytosol] + Protoheme [cytosol] => ADP [cytosol] + H+ [cytosol] + Phosphate [cytosol] + Protoheme [periplasm]
   Genes: WP_014704914.1 and WP_014704915.1 and WP_014704916.1

70. Inorganic diphosphatase (one proton translocation) (periplasm) (PPA_1pp), EC 3.6.1.1
   H2O [cytosol] + Diphosphate [cytosol] => 2 Phosphate [cytosol] + H+ [periplasm]
   Genes: WP_014705011.1

71. L-Prolinylglycine (Pro-Gly) transport via ABC system (periplasm) (PROGLYabcpp)
   ATP [cytosol] + H2O [cytosol] + L-Prolinylglycine [periplasm] => ADP [cytosol] + H+ [cytosol] + Phosphate [cytosol] + L-Prolinylglycine [cytosol]

72. D-ribose transport via ABC system (periplasm) (RIBabcpp), EC 3.6.3.17
   ATP [cytosol] + H2O [cytosol] + D-Ribose [periplasm] => ADP [cytosol] + H+ [cytosol] + Phosphate [cytosol] + D-Ribose [cytosol]
   Genes: WP_014703923.1

73. Salmochelin S4 transport via ABC system periplasm (SALCHS4abcpp)
   ATP [cytosol] + H2O [cytosol] + Salmochelin-S4 [cytosol] => ADP [cytosol] + H+ [cytosol] + Phosphate [cytosol] + Salmochelin-S4 [periplasm]
   Genes: WP_014703296.1

74. Spermidine transport out via proton antiport (periplasm) (SPMDt3pp)
   Spermidine [cytosol] + H+ [periplasm] => H+ [cytosol] + Spermidine [periplasm]
   Genes: WP_014703263.1

75. Toluene transport via diffusion (TOLtpp)
   Toluene [periplasm] <=> Toluene [cytosol]

76. L-arabinose transport via proton symport (periplasm) (ARBt2rpp)
   L-Arabinose [periplasm] + H+ [periplasm] <=> L-Arabinose [cytosol] + H+ [cytosol]

77. L-arabinose transport via proton antiport (periplasm) (ARBt3ipp)
   L-Arabinose [cytosol] + H+ [periplasm] => H+ [cytosol] + L-Arabinose [periplasm]
   Genes: WP_014705131.1

78. Arsenate reversible transport via symport (periplasm) (ASO4rt2rpp)
   H+ [periplasm] + Arsenate [periplasm] <=> Arsenate [cytosol] + H+ [cytosol]

79. Arsenate transporter via sodium antiport (periplasm) (ASO4t4pp)
   Arsenate [cytosol] + Sodium [periplasm] => Sodium [cytosol] + Arsenate [periplasm]
   Genes: WP_014703248.1

80. D-arabinose transport via proton symport (periplasm) (DARBt2rpp)
   H+ [periplasm] + D Arabinose [periplasm] => H+ [cytosol] + D Arabinose [cytosol]
   Genes: WP_014705043.1

81. D-arabinose transport via proton antiport (periplasm) (DARBt3ipp)
   H+ [periplasm] + D Arabinose [cytosol] => H+ [cytosol] + D Arabinose [periplasm]
   Genes: WP_014705131.1

82. Indole transport via proton symport, irreversible (periplasm) (INDOLEt2pp)
   H+ [cytosol] + Indole [cytosol] => H+ [periplasm] + Indole [periplasm]
   Genes: WP_014704398.1 or (WP_014704398.1 and WP_014704399.1) or (WP_014703967.1 and WP_014704398.1 and WP_014704399.1)

83. Indole transport via proton symport, reversible (periplasm) (INDOLEt2rpp)
   H+ [periplasm] + Indole [periplasm] <=> H+ [cytosol] + Indole [cytosol]

84. Lactose transport via proton aniport (periplasm) (LCTSt3ipp)
   Lactose [cytosol] + H+ [periplasm] => H+ [cytosol] + Lactose [periplasm]
   Genes: WP_014705131.1

85. Lactose transport via proton symport (periplasm) (LCTStpp)
   H+ [periplasm] + Lactose [periplasm] <=> H+ [cytosol] + Lactose [cytosol]

86. Melibiose transport in via symport (periplasm) (MELIBt2pp)
   H+ [periplasm] + Melibiose [periplasm] => H+ [cytosol] + Melibiose [cytosol]

87. Melibiose transport in via antiport (periplasm) (MELIBt3ipp)
   Melibiose [cytosol] + H+ [periplasm] => H+ [cytosol] + Melibiose [periplasm]
   Genes: WP_014705131.1

88. Ammonium transport out via K+ antiport (periplasm) (NH4t4pp)
   Potassium [cytosol] + Ammonium [periplasm] => Ammonium [cytosol] + Potassium [periplasm]
   Genes: WP_041366467.1

89. Nickel transport out via antiport (periplasm) (NI2t4pp)
   Nickel [cytosol] + H+ [periplasm] + Potassium [periplasm] => H+ [cytosol] + Potassium [cytosol] + Nickel [periplasm]